Organism: Kalanchoe laxiflora
Source: PlantRegMap (part 1 of 3)
Method: promoter scan with the factor's binding motif, no further support

Genes with the motif in their promoter (3727):
Kaladp0040s0694, Kaladp0095s0396, Kaladp0032s0197, Kaladp0023s0032, Kaladp0062s0127, Kaladp0045s0004, Kaladp0045s0303, Kaladp0011s1093, Kaladp0040s0700, Kaladp0062s0049, Kaladp0033s0275, Kaladp0079s0103, Kaladp0048s0583, Kaladp0021s0075, Kaladp0085s0010, Kaladp1205s0003, Kaladp1218s0003, Kaladp0019s0135, Kaladp1257s0001, Kaladp0048s0751, Kaladp0039s0532, Kaladp0048s0611, Kaladp0038s0117, Kaladp0863s0033, Kaladp0607s0011,
Kaladp0042s0078, Kaladp0026s0114, Kaladp0100s0097, Kaladp0457s0004, Kaladp0048s0509, Kaladp0050s0143, Kaladp0087s0107, Kaladp0076s0057, Kaladp0003s0040, Kaladp0044s0017, Kaladp0055s0396, Kaladp0081s0377, Kaladp0024s0090, Kaladp0056s0153, Kaladp0068s0360, Kaladp0099s0104, Kaladp0060s0239, Kaladp0064s0150, Kaladp0001s0114, Kaladp0098s0136, Kaladp0011s1094, Kaladp0046s0114, Kaladp0068s0373, Kaladp0079s0023, Kaladp0068s0375,
Kaladp0490s0011, Kaladp0012s0061, Kaladp0057s0051, Kaladp0008s0388, Kaladp0076s0367, Kaladp0044s0068, Kaladp0016s0254, Kaladp1288s0001, Kaladp0058s0147, Kaladp0058s0190, Kaladp0001s0180, Kaladp0021s0105, Kaladp0024s0583, Kaladp0026s0089, Kaladp0050s0158, Kaladp0084s0074, Kaladp0101s0109, Kaladp0068s0292, Kaladp0064s0083, Kaladp0158s0002, Kaladp0008s0432, Kaladp0036s0084, Kaladp0090s0077, Kaladp0064s0032, Kaladp0048s0931,
Kaladp0039s0102, Kaladp0131s0013, Kaladp0006s0029, Kaladp0066s0057, Kaladp0063s0022, Kaladp0967s0029, Kaladp0059s0352, Kaladp0056s0116, Kaladp0809s0066, Kaladp0048s0833, Kaladp0100s0059, Kaladp0877s0007, Kaladp0040s0199, Kaladp0055s0427, Kaladp0172s0034, Kaladp0079s0181, Kaladp0073s0103, Kaladp0034s0183, Kaladp0008s0721, Kaladp0393s0011, Kaladp0001s0093, Kaladp0050s0160, Kaladp0070s0167, Kaladp0071s0397, Kaladp0024s0052,
Kaladp0867s0044, Kaladp0050s0065, Kaladp0102s0138, Kaladp0046s0198, Kaladp0092s0198, Kaladp0075s0049, Kaladp0059s0121, Kaladp0043s0010, Kaladp0046s0328, Kaladp0065s0050, Kaladp0101s0163, Kaladp0809s0093, Kaladp0068s0043, Kaladp0045s0407, Kaladp0071s0418, Kaladp0011s1120, Kaladp0027s0031, Kaladp0079s0107, Kaladp0079s0115, Kaladp0011s1348, Kaladp0822s0018, Kaladp0011s1271, Kaladp0030s0028, Kaladp0050s0206, Kaladp0024s0956,
Kaladp1221s0011, Kaladp0005s0048, Kaladp0053s0672, Kaladp0035s0085, Kaladp1205s0001, Kaladp0068s0083, Kaladp0010s0161, Kaladp0016s0279, Kaladp0039s0308, Kaladp0032s0163, Kaladp0037s0251, Kaladp0058s0236, Kaladp0076s0356, Kaladp0055s0143, Kaladp0089s0137, Kaladp0020s0181, Kaladp0052s0024, Kaladp0100s0011, Kaladp0011s0490, Kaladp0059s0268, Kaladp0016s0371, Kaladp0032s0424, Kaladp0024s0367, Kaladp0048s0117, Kaladp0050s0171,
Kaladp0039s0572, Kaladp0418s0022, Kaladp0093s0124, Kaladp0011s0806, Kaladp0034s0171, Kaladp0060s0195, Kaladp0047s0058, Kaladp0011s0987, Kaladp0048s0341, Kaladp0093s0008, Kaladp0031s0091, Kaladp0080s0003, Kaladp1233s0002, Kaladp0040s0692, Kaladp1115s0001, Kaladp0085s0131, Kaladp1260s0003, Kaladp0064s0067, Kaladp0045s0494, Kaladp0040s0465, Kaladp0011s0322, Kaladp0674s0119, Kaladp0008s0215, Kaladp0050s0111, Kaladp0037s0488,
Kaladp0039s0506, Kaladp0048s0844, Kaladp0254s0010, Kaladp0081s0385, Kaladp0072s0021, Kaladp0040s0188, Kaladp0021s0074, Kaladp0037s0470, Kaladp0101s0213, Kaladp0998s0003, Kaladp0059s0167, Kaladp0059s0039, Kaladp0766s0001, Kaladp0011s0299, Kaladp0515s0078, Kaladp0008s0880, Kaladp0046s0239, Kaladp0005s0023, Kaladp0015s0046, Kaladp1213s0003, Kaladp0061s0105, Kaladp0036s0061, Kaladp0040s0540, Kaladp0022s0112, Kaladp0008s0056,
Kaladp1324s0034, Kaladp0088s0091, Kaladp0867s0029, Kaladp0008s0387, Kaladp0095s0638, Kaladp0068s0275, Kaladp0099s0024, Kaladp0001s0196, Kaladp0073s0076, Kaladp0515s0098, Kaladp0094s0049, Kaladp0094s0082, Kaladp0004s0024, Kaladp0098s0019, Kaladp0066s0105, Kaladp0010s0067, Kaladp0068s0086, Kaladp0081s0053, Kaladp0024s0824, Kaladp0096s0122, Kaladp0515s0168, Kaladp0024s0466, Kaladp0044s0095, Kaladp0086s0008, Kaladp0001s0326,
Kaladp0039s0381, Kaladp0158s0003, Kaladp0032s0219, Kaladp0969s0002, Kaladp0024s0904, Kaladp0056s0121, Kaladp0062s0092, Kaladp0011s0701, Kaladp0493s0006, Kaladp0095s0040, Kaladp0070s0029, Kaladp0016s0349, Kaladp0095s0535, Kaladp0024s0257, Kaladp0085s0151, Kaladp0172s0018, Kaladp0076s0202, Kaladp0048s0483, Kaladp0099s0140, Kaladp0037s0255, Kaladp0071s0139, Kaladp0092s0175, Kaladp0061s0100, Kaladp0045s0381, Kaladp0053s0463,
Kaladp0011s1229, Kaladp0026s0061, Kaladp0082s0151, Kaladp0011s1064, Kaladp0131s0041, Kaladp0018s0253, Kaladp0071s0134, Kaladp0028s0088, Kaladp0024s0890, Kaladp0015s0071, Kaladp0016s0358, Kaladp0045s0302, Kaladp0648s0004, Kaladp0067s0296, Kaladp0028s0059, Kaladp0013s0002, Kaladp0094s0019, Kaladp0034s0038, Kaladp0003s0137, Kaladp0088s0015, Kaladp0867s0048, Kaladp0055s0555, Kaladp0068s0219, Kaladp0024s0008, Kaladp0095s0294,
Kaladp0008s0032, Kaladp0010s0135, Kaladp0024s0592, Kaladp0021s0041, Kaladp0042s0216, Kaladp0015s0118, Kaladp0172s0015, Kaladp0083s0052, Kaladp0058s0083, Kaladp0092s0177, Kaladp0081s0009, Kaladp0031s0157, Kaladp0062s0189, Kaladp0048s0100, Kaladp0037s0254, Kaladp0076s0421, Kaladp0068s0062, Kaladp1314s0018, Kaladp0008s0051, Kaladp0036s0266, Kaladp0674s0149, Kaladp0013s0017, Kaladp0024s0536, Kaladp0095s0713, Kaladp0039s0338,
Kaladp0011s0145, Kaladp0057s0087, Kaladp0393s0005, Kaladp0095s0646, Kaladp0094s0011, Kaladp0050s0275, Kaladp0073s0068, Kaladp0068s0241, Kaladp0066s0037, Kaladp0018s0304, Kaladp0037s0035, Kaladp0046s0153, Kaladp0028s0038, Kaladp0056s0091, Kaladp0577s0003, Kaladp0048s0352, Kaladp0809s0127, Kaladp0037s0444, Kaladp0096s0104, Kaladp0065s0056, Kaladp0029s0094, Kaladp0001s0079, Kaladp0824s0007, Kaladp0011s0890, Kaladp0087s0098,
Kaladp0050s0017, Kaladp0066s0016, Kaladp0076s0283, Kaladp0060s0173, Kaladp0442s0006, Kaladp0011s0584, Kaladp0012s0097, Kaladp0039s0220, Kaladp0091s0076, Kaladp0028s0068, Kaladp0024s0285, Kaladp0043s0079, Kaladp0008s0901, Kaladp0043s0300, Kaladp0040s0702, Kaladp0040s0087, Kaladp0033s0174, Kaladp1006s0005, Kaladp0069s0102, Kaladp0809s0090, Kaladp0060s0341, Kaladp0087s0157, Kaladp0087s0064, Kaladp0045s0396, Kaladp0033s0033,
Kaladp0095s0358, Kaladp0026s0063, Kaladp0020s0056, Kaladp0021s0024, Kaladp0036s0175, Kaladp0085s0083, Kaladp0039s0199, Kaladp0050s0281, Kaladp0002s0084, Kaladp0011s0273, Kaladp0032s0077, Kaladp0538s0030, Kaladp0011s0052, Kaladp0053s0266, Kaladp1240s0005, Kaladp0060s0006, Kaladp0011s1298, Kaladp0032s0087, Kaladp0480s0002, Kaladp0011s1223, Kaladp0098s0229, Kaladp0046s0317, Kaladp0011s0751, Kaladp0053s0162, Kaladp0008s0893,
Kaladp1222s0064, Kaladp0048s0318, Kaladp0042s0366, Kaladp0809s0115, Kaladp0025s0001, Kaladp0096s0065, Kaladp0011s0583, Kaladp0045s0146, Kaladp0080s0103, Kaladp0082s0032, Kaladp0008s0204, Kaladp0049s0055, Kaladp0039s0449, Kaladp0046s0225, Kaladp0617s0005, Kaladp0072s0060, Kaladp0025s0039, Kaladp0060s0177, Kaladp0063s0061, Kaladp0010s0117, Kaladp0053s0097, Kaladp0037s0321, Kaladp0008s0058, Kaladp0024s0312, Kaladp0058s0058,
Kaladp0101s0157, Kaladp0536s0003, Kaladp0036s0114, Kaladp0055s0083, Kaladp0085s0070, Kaladp0076s0251, Kaladp0052s0018, Kaladp0073s0122, Kaladp0026s0133, Kaladp0012s0039, Kaladp0037s0161, Kaladp0050s0049, Kaladp0072s0056, Kaladp0042s0381, Kaladp0076s0250, Kaladp0058s0356, Kaladp0083s0013, Kaladp0034s0053, Kaladp0043s0231, Kaladp0043s0238, Kaladp0061s0086, Kaladp0024s0851, Kaladp0039s0412, Kaladp0031s0134, Kaladp0094s0109,
Kaladp0024s0104, Kaladp0807s0005, Kaladp0032s0295, Kaladp0068s0299, Kaladp0045s0432, Kaladp0001s0281, Kaladp0059s0055, Kaladp0042s0067, Kaladp0051s0018, Kaladp0061s0063, Kaladp0089s0012, Kaladp0024s0094, Kaladp0809s0021, Kaladp0018s0301, Kaladp0046s0128, Kaladp0007s0070, Kaladp0079s0117, Kaladp0018s0260, Kaladp0029s0129, Kaladp0095s0620, Kaladp0087s0087, Kaladp0319s0003, Kaladp0094s0017, Kaladp0011s0552, Kaladp0085s0018,
Kaladp0076s0390, Kaladp0059s0288, Kaladp0040s0027, Kaladp0036s0006, Kaladp0055s0311, Kaladp0011s1208, Kaladp0008s0160, Kaladp0033s0175, Kaladp0058s0541, Kaladp0036s0053, Kaladp0101s0015, Kaladp0067s0283, Kaladp0488s0021, Kaladp0040s0411, Kaladp0076s0219, Kaladp0028s0006, Kaladp0001s0023, Kaladp0029s0114, Kaladp0040s0149, Kaladp0043s0241, Kaladp0039s0606, Kaladp1309s0002, Kaladp1038s0013, Kaladp0844s0013, Kaladp0053s0573,
Kaladp0085s0101, Kaladp0027s0063, Kaladp0008s0096, Kaladp0008s0093, Kaladp1038s0008, Kaladp0043s0303, Kaladp0101s0152, Kaladp0083s0008, Kaladp0060s0127, Kaladp0058s0010, Kaladp0002s0102, Kaladp0049s0028, Kaladp0020s0044, Kaladp0048s0805, Kaladp0084s0018, Kaladp0099s0041, Kaladp0032s0140, Kaladp0095s0718, Kaladp0040s0373, Kaladp0048s0759, Kaladp0037s0520, Kaladp0024s0553, Kaladp0039s0342, Kaladp0087s0166, Kaladp0087s0108,
Kaladp0545s0005, Kaladp0009s0025, Kaladp0015s0068, Kaladp1201s0001, Kaladp0087s0070, Kaladp0208s0018, Kaladp0081s0184, Kaladp0013s0016, Kaladp0062s0159, Kaladp0032s0038, Kaladp0068s0136, Kaladp0053s0343, Kaladp0053s0043, Kaladp0082s0054, Kaladp0035s0090, Kaladp0648s0003, Kaladp0046s0347, Kaladp0036s0055, Kaladp0089s0074, Kaladp0011s0456, Kaladp0863s0013, Kaladp0037s0149, Kaladp0011s0755, Kaladp0024s0435, Kaladp0100s0123,
Kaladp0069s0059, Kaladp0833s0001, Kaladp0017s0040, Kaladp0058s0101, Kaladp0042s0190, Kaladp0055s0428, Kaladp0101s0311, Kaladp0424s0010, Kaladp0061s0125, Kaladp0069s0071, Kaladp0039s0329, Kaladp0048s0030, Kaladp0046s0165, Kaladp0037s0244, Kaladp0048s0258, Kaladp0011s0051, Kaladp0076s0168, Kaladp0045s0227, Kaladp0067s0151, Kaladp0029s0131, Kaladp0058s0084, Kaladp0060s0131, Kaladp0060s0197, Kaladp0058s0404, Kaladp0055s0076,
Kaladp0048s0936, Kaladp0003s0104, Kaladp0009s0027, Kaladp0041s0021, Kaladp0003s0041, Kaladp0095s0441, Kaladp0086s0055, Kaladp0011s0028, Kaladp0026s0142, Kaladp1038s0007, Kaladp0809s0135, Kaladp0024s0321, Kaladp0058s0463, Kaladp0081s0306, Kaladp0075s0009, Kaladp0001s0148, Kaladp0040s0382, Kaladp0034s0056, Kaladp0442s0048, Kaladp0076s0125, Kaladp0037s0355, Kaladp0080s0037, Kaladp0100s0024, Kaladp0052s0023, Kaladp0748s0035,
Kaladp0060s0200, Kaladp0809s0088, Kaladp0050s0165, Kaladp0046s0258, Kaladp0577s0030, Kaladp0003s0093, Kaladp0039s0481, Kaladp0048s0852, Kaladp0045s0450, Kaladp0069s0085, Kaladp0053s0671, Kaladp0083s0093, Kaladp0059s0339, Kaladp0016s0362, Kaladp0094s0112, Kaladp0026s0095, Kaladp0093s0048, Kaladp0071s0271, Kaladp0026s0165, Kaladp0048s0504, Kaladp0042s0252, Kaladp0076s0266, Kaladp0043s0007, Kaladp0053s0334, Kaladp0040s0252,
Kaladp0472s0037, Kaladp1078s0003, Kaladp0018s0032, Kaladp0095s0150, Kaladp0065s0020, Kaladp0084s0024, Kaladp0088s0067, Kaladp0001s0151, Kaladp0028s0067, Kaladp0085s0006, Kaladp0076s0157, Kaladp0515s0096, Kaladp0055s0153, Kaladp0016s0172, Kaladp0053s0206, Kaladp0037s0303, Kaladp0262s0009, Kaladp0018s0041, Kaladp0001s0126, Kaladp0032s0209, Kaladp0012s0082, Kaladp0059s0016, Kaladp0071s0349, Kaladp0011s0891, Kaladp0058s0331,
Kaladp0020s0124, Kaladp0060s0301, Kaladp0022s0250, Kaladp0034s0207, Kaladp0008s0066, Kaladp0067s0111, Kaladp0024s0632, Kaladp0095s0688, Kaladp0102s0078, Kaladp0060s0091, Kaladp0095s0509, Kaladp0043s0250, Kaladp0093s0152, Kaladp0095s0033, Kaladp0024s0896, Kaladp0095s0818, Kaladp0011s0161, Kaladp0008s0879, Kaladp0051s0030, Kaladp0062s0160, Kaladp0048s0921, Kaladp0076s0382, Kaladp0062s0046, Kaladp0674s0001, Kaladp0037s0430,
Kaladp0076s0186, Kaladp0044s0064, Kaladp0058s0279, Kaladp0037s0298, Kaladp0057s0039, Kaladp0016s0319, Kaladp0809s0128, Kaladp1249s0003, Kaladp0016s0113, Kaladp0040s0484, Kaladp0761s0002, Kaladp0011s0837, Kaladp0032s0110, Kaladp0045s0459, Kaladp0054s0041, Kaladp0515s0192, Kaladp0012s0018, Kaladp0515s0068, Kaladp0051s0095, Kaladp0064s0028, Kaladp0053s0665, Kaladp0011s0403, Kaladp0039s0050, Kaladp0039s0476, Kaladp0047s0115,
Kaladp0016s0246, Kaladp0007s0081, Kaladp0045s0083, Kaladp0092s0053, Kaladp0009s0015, Kaladp0046s0050, Kaladp0515s0176, Kaladp0010s0072, Kaladp0098s0187, Kaladp0071s0453, Kaladp0036s0042, Kaladp0011s0339, Kaladp0046s0065, Kaladp0066s0115, Kaladp0010s0031, Kaladp0037s0118, Kaladp0039s0716, Kaladp0050s0114, Kaladp0076s0377, Kaladp0020s0212, Kaladp1295s0016, Kaladp0011s0359, Kaladp0047s0199, Kaladp0034s0103, Kaladp0796s0001,
Kaladp0101s0170, Kaladp0095s0595, Kaladp0071s0129, Kaladp0881s0002, Kaladp0048s0366, Kaladp0048s0835, Kaladp0027s0070, Kaladp0048s0268, Kaladp0086s0023, Kaladp0972s0008, Kaladp0086s0052, Kaladp0086s0012, Kaladp0042s0295, Kaladp0057s0149, Kaladp0031s0071, Kaladp0067s0221, Kaladp0053s0607, Kaladp0042s0016, Kaladp0674s0083, Kaladp0060s0179, Kaladp0172s0006, Kaladp0066s0029, Kaladp0058s0599, Kaladp0018s0191, Kaladp0048s0370,
Kaladp0039s0137, Kaladp0076s0065, Kaladp0008s0826, Kaladp0008s0331, Kaladp0045s0327, Kaladp0053s0161, Kaladp0053s0632, Kaladp0079s0185, Kaladp0011s1211, Kaladp1295s0026, Kaladp0011s0744, Kaladp0007s0075, Kaladp0040s0682, Kaladp0556s0001, Kaladp0053s0416, Kaladp0003s0147, Kaladp0037s0159, Kaladp0092s0116, Kaladp0037s0446, Kaladp0424s0006, Kaladp0092s0166, Kaladp0020s0129, Kaladp0028s0100, Kaladp0102s0063, Kaladp0024s0182,
Kaladp0024s0671, Kaladp0067s0196, Kaladp0967s0010, Kaladp0060s0271, Kaladp0515s0111, Kaladp0048s0527, Kaladp0032s0078, Kaladp0071s0187, Kaladp0008s0154, Kaladp0068s0354, Kaladp0058s0188, Kaladp0036s0211, Kaladp0033s0145, Kaladp0042s0260, Kaladp0748s0003, Kaladp0040s0017, Kaladp0024s0514, Kaladp0090s0006, Kaladp0071s0282, Kaladp0039s0389, Kaladp0067s0005, Kaladp0089s0015, Kaladp0095s0530, Kaladp0094s0130, Kaladp0030s0073,
Kaladp0057s0054, Kaladp0292s0011, Kaladp0053s0278, Kaladp0024s0719, Kaladp0017s0018, Kaladp0073s0105, Kaladp0071s0306, Kaladp0037s0514, Kaladp0101s0156, Kaladp0026s0101, Kaladp0055s0211, Kaladp0515s0083, Kaladp1214s0001, Kaladp0064s0048, Kaladp0055s0534, Kaladp1222s0027, Kaladp0098s0132, Kaladp0056s0025, Kaladp0081s0190, Kaladp0809s0082, Kaladp0058s0552, Kaladp0043s0298, Kaladp0486s0007, Kaladp0008s0433, Kaladp0048s0672,
Kaladp0024s0755, Kaladp0064s0153, Kaladp0053s0016, Kaladp0034s0159, Kaladp0019s0100, Kaladp0101s0273, Kaladp0076s0093, Kaladp0046s0076, Kaladp0101s0085, Kaladp0088s0008, Kaladp0031s0057, Kaladp0068s0152, Kaladp0090s0043, Kaladp0094s0085, Kaladp0011s1179, Kaladp0013s0036, Kaladp0019s0110, Kaladp0090s0034, Kaladp0012s0087, Kaladp0083s0074, Kaladp0001s0016, Kaladp1201s0007, Kaladp0630s0034, Kaladp0064s0085, Kaladp0011s0662,
Kaladp1324s0038, Kaladp0059s0137, Kaladp0606s0022, Kaladp0076s0085, Kaladp0047s0177, Kaladp0015s0024, Kaladp0026s0021, Kaladp0053s0369, Kaladp0010s0186, Kaladp0044s0005, Kaladp0058s0241, Kaladp0024s0307, Kaladp0674s0136, Kaladp0101s0016, Kaladp0037s0468, Kaladp0045s0344, Kaladp0091s0044, Kaladp0081s0010, Kaladp0037s0467, Kaladp0520s0011, Kaladp0045s0484, Kaladp0040s0164, Kaladp0062s0140, Kaladp0025s0005, Kaladp0030s0084,
Kaladp0081s0039, Kaladp0033s0318, Kaladp0046s0113, Kaladp0086s0047, Kaladp0442s0040, Kaladp0061s0074, Kaladp0037s0405, Kaladp0018s0293, Kaladp0011s0906, Kaladp0091s0085, Kaladp0033s0132, Kaladp0102s0026, Kaladp0095s0446, Kaladp0024s0607, Kaladp0577s0022, Kaladp0055s0347, Kaladp0036s0294, Kaladp0233s0004, Kaladp1305s0004, Kaladp0011s1114, Kaladp0050s0238, Kaladp0049s0075, Kaladp0008s0436, Kaladp0955s0020, Kaladp1072s0001,
Kaladp0058s0478, Kaladp0101s0002, Kaladp0840s0009, Kaladp1218s0002, Kaladp0040s0316, Kaladp0093s0170, Kaladp0039s0698, Kaladp0011s0026, Kaladp0048s0259, Kaladp0100s0022, Kaladp0037s0378, Kaladp0630s0033, Kaladp0038s0066, Kaladp0066s0063, Kaladp0011s0901, Kaladp0050s0263, Kaladp0472s0010, Kaladp0019s0054, Kaladp0083s0067, Kaladp0079s0187, Kaladp0095s0258, Kaladp0037s0359, Kaladp0046s0183, Kaladp0040s0033, Kaladp0011s0884,
Kaladp1001s0003, Kaladp0033s0148, Kaladp0055s0180, Kaladp0033s0139, Kaladp0050s0186, Kaladp0065s0003, Kaladp0060s0117, Kaladp0048s0650, Kaladp0032s0114, Kaladp0054s0065, Kaladp0074s0015, Kaladp0515s0113, Kaladp0033s0160, Kaladp0001s0050, Kaladp0046s0337, Kaladp0018s0229, Kaladp0036s0044, Kaladp0081s0013, Kaladp0011s0097, Kaladp0036s0143, Kaladp0071s0197, Kaladp0067s0016, Kaladp0089s0009, Kaladp0515s0155, Kaladp0011s0784,
Kaladp0094s0105, Kaladp0072s0022, Kaladp0746s0006, Kaladp0044s0041, Kaladp0607s0051, Kaladp0095s0347, Kaladp0926s0015, Kaladp0029s0073, Kaladp0010s0222, Kaladp0024s0818, Kaladp0042s0142, Kaladp0011s0120, Kaladp0091s0151, Kaladp0588s0004, Kaladp0039s0499, Kaladp1228s0009, Kaladp0048s0713, Kaladp0008s0734, Kaladp0011s0642, Kaladp0039s0416, Kaladp0045s0058, Kaladp0008s0726, Kaladp0047s0084, Kaladp0168s0006, Kaladp0069s0008,
Kaladp0095s0330, Kaladp0071s0229, Kaladp0024s0427, Kaladp0071s0159, Kaladp0067s0152, Kaladp0025s0035, Kaladp0024s0184, Kaladp0076s0398, Kaladp0063s0019, Kaladp0071s0355, Kaladp0060s0255, Kaladp0024s0020, Kaladp0050s0205, Kaladp0001s0194, Kaladp0008s0218, Kaladp0015s0202, Kaladp0037s0068, Kaladp0094s0086, Kaladp0045s0027, Kaladp0964s0035, Kaladp0032s0385, Kaladp0011s0633, Kaladp0081s0284, Kaladp0011s0321, Kaladp0039s0625,
Kaladp0026s0049, Kaladp0051s0106, Kaladp0066s0073, Kaladp0024s0732, Kaladp0018s0273, Kaladp0098s0077, Kaladp0045s0234, Kaladp0008s0122, Kaladp0264s0002, Kaladp0002s0027, Kaladp0015s0144, Kaladp0037s0228, Kaladp0039s0283, Kaladp0053s0281, Kaladp0009s0005, Kaladp0102s0070, Kaladp0071s0396, Kaladp0131s0044, Kaladp0574s0005, Kaladp0030s0130, Kaladp0066s0010, Kaladp0913s0001, Kaladp0069s0049, Kaladp0055s0390, Kaladp0029s0139,
Kaladp0098s0063, Kaladp0036s0162, Kaladp0008s0601, Kaladp0840s0021, Kaladp0059s0169, Kaladp0034s0198, Kaladp0062s0132, Kaladp0095s0389, Kaladp0037s0497, Kaladp0102s0145, Kaladp0037s0347, Kaladp0024s0235, Kaladp0037s0288, Kaladp0040s0156, Kaladp0008s0278, Kaladp0062s0158, Kaladp0490s0014, Kaladp0131s0005, Kaladp0053s0254, Kaladp0019s0058, Kaladp0020s0155, Kaladp0060s0027, Kaladp0010s0061, Kaladp0131s0034, Kaladp0092s0214,
Kaladp0059s0356, Kaladp0011s0968, Kaladp0016s0281, Kaladp0071s0099, Kaladp0079s0138, Kaladp0418s0019, Kaladp0098s0108, Kaladp0089s0022, Kaladp0026s0077, Kaladp0040s0267, Kaladp0032s0198, Kaladp0192s0032, Kaladp0102s0116, Kaladp0046s0159, Kaladp0012s0074, Kaladp0076s0221, Kaladp0015s0004, Kaladp0082s0048, Kaladp0076s0128, Kaladp0070s0033, Kaladp0024s0385, Kaladp0071s0094, Kaladp0865s0002, Kaladp0047s0008, Kaladp0011s0334,
Kaladp0095s0296, Kaladp0023s0071, Kaladp0083s0066, Kaladp0674s0132, Kaladp0062s0095, Kaladp0101s0140, Kaladp0674s0101, Kaladp0011s0881, Kaladp0021s0044, Kaladp0018s0019, Kaladp0014s0024, Kaladp0039s0140, Kaladp0076s0361, Kaladp0032s0051, Kaladp0042s0299, Kaladp0055s0119, Kaladp0082s0079, Kaladp0809s0013, Kaladp0016s0215, Kaladp0011s0439, Kaladp0071s0220, Kaladp0042s0232, Kaladp0103s0004, Kaladp0048s0183, Kaladp0103s0027,
Kaladp0066s0059, Kaladp0020s0092, Kaladp0084s0061, Kaladp0011s1306, Kaladp0094s0103, Kaladp1201s0012, Kaladp0032s0065, Kaladp0040s0124, Kaladp0099s0054, Kaladp0538s0019, Kaladp1307s0002, Kaladp0011s0267, Kaladp0956s0005, Kaladp0002s0060, Kaladp0070s0082, Kaladp0046s0042, Kaladp0008s0402, Kaladp0018s0303, Kaladp0034s0233, Kaladp0003s0039, Kaladp1262s0005, Kaladp0550s0079, Kaladp0101s0159, Kaladp0577s0025, Kaladp0001s0161,
Kaladp0057s0147, Kaladp0051s0107, Kaladp0059s0291, Kaladp0996s0002, Kaladp0045s0539, Kaladp0081s0266, Kaladp0101s0270, Kaladp0011s1201, Kaladp0095s0641, Kaladp0096s0094, Kaladp0015s0223, Kaladp0053s0675, Kaladp0048s0773, Kaladp0057s0131, Kaladp0748s0005, Kaladp0032s0221, Kaladp0064s0006, Kaladp0011s1203, Kaladp0020s0182, Kaladp0071s0076, Kaladp0018s0306, Kaladp0010s0030, Kaladp0045s0538, Kaladp0096s0029, Kaladp0068s0151,
Kaladp0008s0481, Kaladp0037s0071, Kaladp0500s0001, Kaladp0011s0149, Kaladp0012s0045, Kaladp0081s0128, Kaladp0047s0052, Kaladp0442s0045, Kaladp0084s0011, Kaladp0062s0191, Kaladp0095s0119, Kaladp0008s0271, Kaladp0024s0634, Kaladp0032s0323, Kaladp0058s0637, Kaladp0630s0051, Kaladp0085s0122, Kaladp0051s0015, Kaladp0033s0264, Kaladp0010s0189, Kaladp0674s0113, Kaladp0076s0244, Kaladp0002s0069, Kaladp0059s0127, Kaladp0098s0186,
Kaladp0042s0048, Kaladp0001s0280, Kaladp0095s0418, Kaladp0071s0414, Kaladp0008s0037, Kaladp0083s0051, Kaladp0075s0038, Kaladp0058s0151, Kaladp0059s0264, Kaladp0536s0005, Kaladp0015s0084, Kaladp0047s0206, Kaladp0607s0052, Kaladp0048s0980, Kaladp0048s0631, Kaladp0008s0017, Kaladp0081s0252, Kaladp0053s0568, Kaladp0671s0020, Kaladp0058s0034, Kaladp0079s0043, Kaladp0016s0263, Kaladp0070s0171, Kaladp0082s0033, Kaladp0011s1369,
Kaladp0008s0325, Kaladp0048s0895, Kaladp0090s0056, Kaladp0809s0107, Kaladp0011s1194, Kaladp0039s0125, Kaladp0031s0017, Kaladp0029s0062, Kaladp0095s0454, Kaladp0058s0197, Kaladp0067s0248, Kaladp0039s0226, Kaladp0032s0054, Kaladp0050s0057, Kaladp0011s0581, Kaladp0011s0277, Kaladp0040s0196, Kaladp0080s0159, Kaladp0034s0082, Kaladp0037s0093, Kaladp0080s0066, Kaladp0011s1362, Kaladp0095s0253, Kaladp0385s0002, Kaladp0384s0002,
Kaladp0008s0479, Kaladp0092s0039, Kaladp0053s0228, Kaladp0100s0118, Kaladp0040s0083, Kaladp0012s0090, Kaladp0040s0701, Kaladp0192s0045, Kaladp0055s0229, Kaladp0057s0003, Kaladp1242s0001, Kaladp0008s0569, Kaladp0019s0092, Kaladp0050s0225, Kaladp0079s0063, Kaladp0011s0830, Kaladp0079s0085, Kaladp0081s0058, Kaladp0070s0178, Kaladp0488s0013, Kaladp0045s0038, Kaladp0067s0070, Kaladp0019s0039, Kaladp0095s0849, Kaladp1038s0010,
Kaladp0011s1307, Kaladp0024s0384, Kaladp0005s0003, Kaladp0079s0109, Kaladp0097s0003, Kaladp0492s0001, Kaladp0074s0056, Kaladp0024s0551, Kaladp0008s0263, Kaladp0020s0211, Kaladp0055s0304, Kaladp0055s0059, Kaladp0040s0110, Kaladp0010s0129, Kaladp0080s0098, Kaladp0043s0071, Kaladp0011s1044, Kaladp0064s0026, Kaladp1221s0015, Kaladp0068s0070, Kaladp0018s0047, Kaladp0088s0079, Kaladp0071s0364, Kaladp0038s0139, Kaladp0867s0024

Regulon: Kaladp0059s0271 targets
